Organism: Desulfobacter BMAN-1, genome GCA_028768525.1 (Thermodesulfobacteriota); 22 of 26 orthologous groups of one pathway present.

- AlaS, Alanyl-tRNA synthetase (COG0013; EC 6.1.1.7): HUN04_01550 (WDP88495.1, 873 aa), HUN04_06915 (WDP89468.1, 143 aa)
  tRNA(Ala) + L-alanine + ATP = L-alanyl-tRNA(Ala) + AMP + diphosphate
- AsnS, Aspartyl/asparaginyl-tRNA synthetase (COG0017; EC 6.1.1.22): HUN04_16200 (WDP91154.1, 459 aa)
  tRNA(Asn) + L-asparagine + ATP = L-asparaginyl-tRNA(Asn) + AMP + diphosphate + H(+)
- ArgS, Arginyl-tRNA synthetase (COG0018; EC 6.1.1.19): HUN04_24105 (WDP92635.1, 561 aa)
  tRNA(Arg) + L-arginine + ATP = L-arginyl-tRNA(Arg) + AMP + diphosphate
- AspS, Aspartyl-tRNA synthetase (COG0173; EC 6.1.1.12): HUN04_13690 (WDP90689.1, 595 aa)
  tRNA(Asp) + L-aspartate + ATP = L-aspartyl-tRNA(Asp) + AMP + diphosphate
- CysS, Cysteinyl-tRNA synthetase (COG0215; EC 6.1.1.16): HUN04_04275 (WDP88990.1, 759 aa), HUN04_07765 (WDP89622.1, 478 aa)
  tRNA(Cys) + L-cysteine + ATP = L-cysteinyl-tRNA(Cys) + AMP + diphosphate
- GatA, Asp-tRNAAsn/Glu-tRNAGln amidotransferase A subunit or related amidase (COG0154; EC 6.3.5.7): HUN04_20810 (WDP92026.1, 404 aa), HUN04_24120 (WDP92638.1, 491 aa)
  L-glutamyl-tRNA(Gln) + L-glutamine + ATP + H2O = L-glutaminyl-tRNA(Gln) + L-glutamate + ADP + phosphate + H(+)
- GatB, Asp-tRNAAsn/Glu-tRNAGln amidotransferase B subunit (COG0064): HUN04_24170 (WDP92648.1, 474 aa)
- GatC, Asp-tRNAAsn/Glu-tRNAGln amidotransferase C subunit (COG0721): HUN04_24115 (WDP92637.1, 95 aa)
- GRS1, Glycyl-tRNA synthetase (COG0423; EC 6.1.1.14): HUN04_21790 (WDP92208.1, 473 aa)
  tRNA(Gly) + glycine + ATP = glycyl-tRNA(Gly) + AMP + diphosphate
- HisS, Histidyl-tRNA synthetase (COG0124; EC 6.1.1.21): HUN04_13685 (WDP90688.1, 418 aa)
  tRNA(His) + L-histidine + ATP = L-histidyl-tRNA(His) + AMP + diphosphate + H(+)
- IleS, Isoleucyl-tRNA synthetase (COG0060; EC 6.1.1.5): HUN04_03045 (WDP88764.1, 935 aa)
  tRNA(Ile) + L-isoleucine + ATP = L-isoleucyl-tRNA(Ile) + AMP + diphosphate
- LeuS, Leucyl-tRNA synthetase (COG0495; EC 6.1.1.4): HUN04_03675 (WDP88882.1, 866 aa)
  tRNA(Leu) + L-leucine + ATP = L-leucyl-tRNA(Leu) + AMP + diphosphate
- LysU, Lysyl-tRNA synthetase (class II) (COG1190; EC 6.1.1.6): HUN04_00165 (WDP88245.1, 492 aa)
  tRNA(Lys) + L-lysine + ATP = L-lysyl-tRNA(Lys) + AMP + diphosphate
- MetG, Methionyl-tRNA synthetase (COG0143; EC 6.1.1.10): HUN04_04305 (WDP88996.1, 635 aa)
  tRNA(Met) + L-methionine + ATP = L-methionyl-tRNA(Met) + AMP + diphosphate
- PheS, Phenylalanyl-tRNA synthetase alpha subunit (COG0016; EC 6.1.1.20): HUN04_17755 (WDP91442.1, 334 aa)
  tRNA(Phe) + L-phenylalanine + ATP = L-phenylalanyl-tRNA(Phe) + AMP + diphosphate + H(+)
- PheT, Phenylalanyl-tRNA synthetase beta subunit (COG0072; EC 6.1.1.20): HUN04_17760 (WDP91443.1, 812 aa)
  tRNA(Phe) + L-phenylalanine + ATP = L-phenylalanyl-tRNA(Phe) + AMP + diphosphate + H(+)
- ProS, Prolyl-tRNA synthetase (COG0442; EC 6.1.1.15): HUN04_13775 (WDP90706.1, 501 aa)
  tRNA(Pro) + L-proline + ATP = L-prolyl-tRNA(Pro) + AMP + diphosphate
- SerS, Seryl-tRNA synthetase (COG0172; EC 6.1.1.11): HUN04_21355 (WDP92124.1, 426 aa)
  (1) tRNA(Ser) + L-serine + ATP = L-seryl-tRNA(Ser) + AMP + diphosphate + H(+). (2) tRNA(Sec) + L-serine + ATP = L-seryl-tRNA(Sec) + AMP + diphosphate + H(+)
- TrpS, Tryptophanyl-tRNA synthetase (COG0180; EC 6.1.1.2): HUN04_00145 (WDP88242.1, 336 aa)
  tRNA(Trp) + L-tryptophan + ATP = L-tryptophyl-tRNA(Trp) + AMP + diphosphate + H(+)
- TyrS, Tyrosyl-tRNA synthetase (COG0162; EC 6.1.1.1): HUN04_17925 (WDP91474.1, 428 aa), HUN04_25890 (WDP92972.1, 428 aa)
  tRNA(Tyr) + L-tyrosine + ATP = L-tyrosyl-tRNA(Tyr) + AMP + diphosphate + H(+)
- ThrS, Threonyl-tRNA synthetase (COG0441; EC 6.1.1.3): HUN04_22040 (WDP92255.1, 637 aa)
  tRNA(Thr) + L-threonine + ATP = L-threonyl-tRNA(Thr) + AMP + diphosphate + H(+)
- ValS, Valyl-tRNA synthetase (COG0525; EC 6.1.1.9): HUN04_26390 (WDP93053.1, 885 aa)
  tRNA(Val) + L-valine + ATP = L-valyl-tRNA(Val) + AMP + diphosphate
Not found in this genome: GlyS (COG0751), GlyQ (COG0752), LysS (COG1384), SepRS (COG2024)

Pathway or system: Aminoacyl-tRNA synthetases.
